Isoprenoid biosynthesis in Candidatus Rickettsiella viridis Ap-RA04

Genome GCF_003966755.1 (Gammaproteobacteria); 8 of 18 orthologous groups present.

- GpsA, Glycerol-3-phosphate dehydrogenase (COG0240; EC 1.1.1.94): DMP02_RS01580 (WP_126322353.1, 330 aa)
  (1) sn-glycerol 3-phosphate + NAD(+) = dihydroxyacetone phosphate + NADH + H(+). (2) sn-glycerol 3-phosphate + NADP(+) = dihydroxyacetone phosphate + NADPH + H(+)
- Dxr, 1-deoxy-D-xylulose 5-phosphate reductoisomerase (COG0743; EC 1.1.1.267): DMP02_RS04145 (WP_126322807.1, 418 aa)
  2-C-methyl-D-erythritol 4-phosphate + NADP(+) = 1-deoxy-D-xylulose 5-phosphate + NADPH + H(+)
- IspA, Geranylgeranyl pyrophosphate synthase (COG0142; EC 2.5.1.10): DMP02_RS02185 (WP_126323482.1, 322 aa), DMP02_RS06650 (WP_126323359.1, 280 aa)
  isopentenyl diphosphate + (2E)-geranyl diphosphate = (2E,6E)-farnesyl diphosphate + diphosphate
- IspD, 2-C-methyl-D-erythritol 4-phosphate cytidylyltransferase (COG1211; EC 2.7.7.60): DMP02_RS01400 (WP_126322321.1, 231 aa)
  2-C-methyl-D-erythritol 4-phosphate + CTP + H(+) = 4-CDP-2-C-methyl-D-erythritol + diphosphate
- IspE, 4-diphosphocytidyl-2-C-methyl-D-erythritol 2-phosphate synthase (COG1947; EC 2.7.1.148): DMP02_RS03360 (WP_126322670.1, 292 aa)
  4-CDP-2-C-methyl-D-erythritol + ATP = 4-CDP-2-C-methyl-D-erythritol 2-phosphate + ADP + H(+)
- IspF, 2-C-methyl-D-erythritol 2,4-cyclodiphosphate synthase (COG0245; EC 4.6.1.12): DMP02_RS01480 (WP_126322335.1, 166 aa)
  4-CDP-2-C-methyl-D-erythritol 2-phosphate = 2-C-methyl-D-erythritol 2,4-cyclic diphosphate + CMP
- IspG, 4-hydroxy-3-methylbut-2-enyl diphosphate synthase IspG/GcpE (COG0821; EC 1.17.7.1;EC 1.17.7.3): DMP02_RS04780 (WP_126322924.1, 431 aa)
  (2E)-4-hydroxy-3-methylbut-2-enyl diphosphate + 2 oxidized [2Fe-2S]-[ferredoxin] + H2O = 2-C-methyl-D-erythritol 2,4-cyclic diphosphate + 2 reduced [2Fe-2S]-[ferredoxin] + H(+); (2E)-4-hydroxy-3-methylbut-2-enyl diphosphate + oxidized [flavodoxin] + H2O + 2 H(+) = 2-C-methyl-D-erythritol 2,4-cyclic diphosphate + reduced [flavodoxin]
- IspH, 4-Hydroxy-3-methylbut-2-enyl diphosphate reductase IspH (COG0761; EC 1.17.7.4): DMP02_RS06890 (WP_232019642.1, 316 aa)
  (1) isopentenyl diphosphate + 2 oxidized [2Fe-2S]-[ferredoxin] + H2O = (2E)-4-hydroxy-3-methylbut-2-enyl diphosphate + 2 reduced [2Fe-2S]-[ferredoxin] + 2 H(+). (2) dimethylallyl diphosphate + 2 oxidized [2Fe-2S]-[ferredoxin] + H2O = (2E)-4-hydroxy-3-methylbut-2-enyl diphosphate + 2 reduced [2Fe-2S]-[ferredoxin] + 2 H(+)
Not found in this genome: GlpA (COG0578), DAK1 (COG2376), GldA (COG0371), PksG (COG3425), HMG1 (COG1257), ERG12 (COG1577), ERG8 (COG3890), MVD1 (COG3407), Idi (COG1443), LldD (COG1304)
